Organism: Dimargaris cristalligena. Proteins placed by automatic annotation (unreviewed entries).

Sub-pathway: N(2)-acetyl-L-ornithine from L-glutamate
Step 1 of 4: amino-acid N-acetyltransferase (EC 2.3.1.1). Genes: BJ085DRAFT_35723 (A0A4V1J521)
  L-glutamate + acetyl-CoA = N-acetyl-L-glutamate + CoA + H(+) [RHEA:24292]
Step 1 of 4: amino-acid N-acetyltransferase (EC 2.3.1.1); glutamate N-acetyltransferase (EC 2.3.1.35). Genes: BJ085DRAFT_31002 (A0A4Q0A0E2)
  L-glutamate + acetyl-CoA = N-acetyl-L-glutamate + CoA + H(+) [RHEA:24292]
  N(2)-acetyl-L-ornithine + L-glutamate = N-acetyl-L-glutamate + L-ornithine [RHEA:15349]

Not placed at a step:
Other members. Genes: BJ085DRAFT_14273 (A0A4P9ZVT3), BJ085DRAFT_37916 (A0A4P9ZWW1), BJ085DRAFT_23178 (A0A4P9ZYS5)

Pathway: L-arginine biosynthesis (amino-acid biosynthesis) in Dimargaris cristalligena.
